EMBL GEMs Kriegella aquimaris DSM 19886: Membrane Lipid Metabolism
Organism: Kriegella aquimaris DSM 19886
44 reactions and 28 genes.
The model file names no subsystems; reactions are grouped by the subsystem or pathway that their identifiers have in BiGG, VMH, KEGG or MetaCyc, so a group may be only a fragment of its pathway.

reaction | equation | compartment | EC | gene rule | PMID
ACACT5r: Acetyl-CoA C-acyltransferase (decanoyl-CoA) (r) | 3-Oxododecanoyl-CoA + CoA → Acetyl-CoA + Decanoyl-CoA (n-C10:0CoA) | cytosol | 2.3.1.9 | WP_089887778.1 | -
ACACT1r: Acetyl-CoA C-acetyltransferase | 2 Acetyl-CoA ⇌ Acetoacetyl-CoA + CoA | cytosol | 2.3.1.9 | WP_089887778.1 or WP_089895514.1 | -
HACD1: 3-hydroxyacyl-CoA dehydrogenase (acetoacetyl-CoA) | Acetoacetyl-CoA + H+ + NADH ⇌ (S)-3-Hydroxybutanoyl-CoA + NAD+ | cytosol | 1.1.1.35 | WP_089885520.1 or WP_089894842.1 | -
ECOAH1: 3-hydroxyacyl-CoA dehydratase (3-hydroxybutanoyl-CoA) | (S)-3-Hydroxybutanoyl-CoA ⇌ Crotonoyl-CoA + H2O | cytosol | 4.2.1.55 | WP_089884354.1 or WP_089889439.1 | -
ACOAD1f: Acyl-CoA dehydrogenase (butanoyl-CoA) | Butanoyl-CoA + FAD ⇌ Crotonoyl-CoA + FADH2 | cytosol | 1.3.99.3 | WP_089888776.1 or WP_089895060.1 | -
ACACT2r: Acetyl-CoA C-acyltransferase (butanoyl-CoA) (r) | Acetyl-CoA + Butanoyl-CoA ⇌ 3-Oxohexanoyl-CoA + CoA | cytosol | 2.3.1.9 | WP_089887778.1 | -
HACD2: 3-hydroxyacyl-CoA dehydrogenase (3-oxohexanoyl-CoA) | 3-Oxohexanoyl-CoA + H+ + NADH ⇌ (S)-3-Hydroxyhexanoyl-CoA + NAD+ | cytosol | 1.1.1.35 | WP_089885520.1 or WP_089887775.1 or WP_089894842.1 | -
ECOAH2: 3-hydroxyacyl-CoA dehydratase (3-hydroxyhexanoyl-CoA) | (S)-3-Hydroxyhexanoyl-CoA ⇌ H2O + Trans-Hex-2-enoyl-CoA | cytosol | 4.2.1.74 | WP_089884354.1 or WP_089889439.1 | -
ACOAD2f: Acyl-CoA dehydrogenase (hexanoyl-CoA) | FAD + Hexanoyl-CoA (n-C6:0CoA) ⇌ FADH2 + Trans-Hex-2-enoyl-CoA | cytosol | 1.3.99.3 | WP_089888776.1 or WP_089895060.1 | -
ACACT3r: Acetyl-CoA C-acyltransferase (hexanoyl-CoA) (r) | Acetyl-CoA + Hexanoyl-CoA (n-C6:0CoA) ⇌ 3-Oxooctanoyl-CoA + CoA | cytosol | 2.3.1.9 | WP_089887778.1 | -
HACD3: 3-hydroxyacyl-CoA dehydrogenase (3-oxooctanoyl-CoA) | 3-Oxooctanoyl-CoA + H+ + NADH ⇌ (S)-3-Hydroxyoctanoyl-CoA + NAD+ | cytosol | 1.1.1.35 | WP_089885520.1 or WP_089887775.1 or WP_089894842.1 | -
ECOAH3: 3-hydroxyacyl-CoA dehydratase (3-hydroxyoctanoyl-CoA) | (S)-3-Hydroxyoctanoyl-CoA ⇌ H2O + Trans-Oct-2-enoyl-CoA | cytosol | 4.2.1.74 | WP_089884354.1 or WP_089889439.1 | -
ACOAD3f: Acyl-CoA dehydrogenase (octanoyl-CoA) | FAD + Octanoyl-CoA (n-C8:0CoA) ⇌ FADH2 + Trans-Oct-2-enoyl-CoA | cytosol | 1.3.99.3 | WP_089888776.1 | -
ACACT4r: Acetyl-CoA C-acyltransferase (octanoyl-CoA) (r) | Acetyl-CoA + Octanoyl-CoA (n-C8:0CoA) ⇌ 3-Oxodecanoyl-CoA + CoA | cytosol | 2.3.1.9 | WP_089887778.1 | -
HACD4: 3-hydroxyacyl-CoA dehydrogenase (3-oxodecanoyl-CoA) | 3-Oxodecanoyl-CoA + H+ + NADH ⇌ (S)-3-Hydroxydecanoyl-CoA + NAD+ | cytosol | 1.1.1.35 | WP_089885520.1 or WP_089887775.1 or WP_089894842.1 | -
ECOAH4: 3-hydroxyacyl-CoA dehydratase (3-hydroxydecanoyl-CoA) | (S)-3-Hydroxydecanoyl-CoA ⇌ Trans-Dec-2-enoyl-CoA + H2O | cytosol | 4.2.1.74 | WP_089884354.1 or WP_089889439.1 | -
ACOAD4f: Acyl-CoA dehydrogenase (decanoyl-CoA) | Decanoyl-CoA (n-C10:0CoA) + FAD ⇌ Trans-Dec-2-enoyl-CoA + FADH2 | cytosol | 1.3.99.3 | WP_089888776.1 | -
ACACT6r: Acetyl-CoA C-acyltransferase (dodecanoyl-CoA) (r) | Acetyl-CoA + Dodecanoyl-CoA (n-C12:0CoA) ⇌ 3-Oxotetradecanoyl-CoA + CoA | cytosol | 2.3.1.9 | WP_089887778.1 | -
HACD6: 3-hydroxyacyl-CoA dehydrogenase (3-oxotetradecanoyl-CoA) | 3-Oxotetradecanoyl-CoA + H+ + NADH ⇌ (S)-3-Hydroxytetradecanoyl-CoA + NAD+ | cytosol | 1.1.1.35 | WP_089885520.1 or WP_089887775.1 or WP_089894842.1 | -
ECOAH6: 3-hydroxyacyl-CoA dehydratase (3-hydroxytetradecanoyl-CoA) | (S)-3-Hydroxytetradecanoyl-CoA ⇌ H2O + Trans-Tetradec-2-enoyl-CoA | cytosol | 4.2.1.74 | WP_089884354.1 or WP_089889439.1 | -
ACOAD6f: Acyl-CoA dehydrogenase (tetradecanoyl-CoA) | FAD + Tetradecanoyl-CoA (n-C14:0CoA) ⇌ FADH2 + Trans-Tetradec-2-enoyl-CoA | cytosol | 1.3.99.3 | WP_089888776.1 | -
CTECOAI6: 3-cis-2-trans-enoyl-CoA isomerase | Tetradecenoyl-CoA (n-C14:1CoA) ⇌ Trans-Tetradec-2-enoyl-CoA | cytosol | 5.3.3.8 | WP_089884354.1 or WP_089889439.1 | -
ACACT7r: Acetyl-CoA C-acyltransferase (tetradecanoyl-CoA) (r) | Acetyl-CoA + Tetradecanoyl-CoA (n-C14:0CoA) ⇌ 3-Oxohexadecanoyl-CoA + CoA | cytosol | 2.3.1.9 | WP_089887778.1 | -
HACD7: 3-hydroxyacyl-CoA dehydrogenase (3-oxohexadecanoyl-CoA) | 3-Oxohexadecanoyl-CoA + H+ + NADH ⇌ (S)-3-Hydroxyhexadecanoyl-CoA + NAD+ | cytosol | 1.1.1.35 | WP_089885520.1 or WP_089887775.1 or WP_089894842.1 | -
ECOAH7: 3-hydroxyacyl-CoA dehydratase (3-hydroxyhexadecanoyl-CoA) | (S)-3-Hydroxyhexadecanoyl-CoA ⇌ H2O + Trans-Hexadec-2-enoyl-CoA | cytosol | 4.2.1.74 | WP_089884354.1 or WP_089889439.1 | -
ACOAD7f: Acyl-CoA dehydrogenase (hexadecanoyl-CoA) | FAD + Palmitoyl-CoA (n-C16:0CoA) ⇌ FADH2 + Trans-Hexadec-2-enoyl-CoA | cytosol | 1.3.99.3 | WP_089888776.1 | -
CTECOAI7: 3-cis-2-trans-enoyl-CoA isomerase | Hexadecenoyl-CoA (n-C16:1CoA) ⇌ Trans-Hexadec-2-enoyl-CoA | cytosol | 5.3.3.8 | WP_089884354.1 or WP_089889439.1 | -
ACACT8r: Acetyl-CoA acyltransferase (hexadecanoyl-CoA), (r) | 3-Oxooctadecanoyl-CoA + CoA ⇌ Acetyl-CoA + Palmitoyl-CoA (n-C16:0CoA) | cytosol | - | - | -
ACCOAC: Acetyl-CoA carboxylase | Acetyl-CoA + ATP + Bicarbonate → ADP + H+ + Malonyl-CoA + Phosphate | cytosol | 6.4.1.2 | WP_089886368.1 and WP_089886369.1 and WP_089888855.1 and WP_089891103.1 | -
MCOATA: Malonyl-CoA-ACP transacylase | Acyl carrier protein + Malonyl-CoA ⇌ CoA + Malonyl-[acyl-carrier protein] | cytosol | 2.3.1.86 | WP_089892199.1 or (WP_010519573.1 and WP_089892199.1) or (WP_089891499.1 and WP_089892199.1) | -
KAS14: Beta-ketoacyl-ACP synthase | Acetyl-ACP + H+ + Malonyl-[acyl-carrier protein] → Acyl carrier protein + Acetoacetyl-ACP + CO2 | cytosol | 2.3.1.86 | WP_089886366.1 or WP_089886542.1 or WP_089886708.1 or WP_089891468.1 or WP_089891502.1 or (WP_089886542.1 and WP_089894244.1) | -
ACOATA: Acetyl-CoA ACP transacylase | Acyl carrier protein + Acetyl-CoA ⇌ Acetyl-ACP + CoA | cytosol | 2.3.1.86 | WP_089886366.1 or WP_089886542.1 or WP_089886708.1 or WP_089891468.1 or WP_089891502.1 or WP_089894244.1 or WP_089894566.1 or (WP_010519573.1 and WP_089894566.1) or (WP_089891491.1 and WP_089891499.1) | -
KAS15: Beta-ketoacyl-ACP synthase (2) | Acetyl-CoA + H+ + Malonyl-[acyl-carrier protein] → Acetoacetyl-ACP + CO2 + CoA | cytosol | 2.3.1.180 | WP_089886366.1 or WP_089886542.1 or WP_089891468.1 or WP_089891491.1 or WP_089894566.1 or (WP_089886542.1 and WP_089894244.1) | -
KAS16: 3-hydroxy-myristoyl-ACP synthesis | Dodecanoyl-ACP (n-C12:0ACP) + 2 H+ + Malonyl-[acyl-carrier protein] + NADPH → (R)-3-Hydroxytetradecanoyl-[acyl-carrier protein] + Acyl carrier protein + CO2 + NADP+ | cytosol | - | (WP_089884611.1 and WP_089886542.1) or (WP_089884611.1 and WP_089891502.1) or (WP_089884611.1 and WP_089886542.1 and WP_089894244.1) or (WP_089886173.1 and WP_089886542.1 and WP_089894244.1) or (WP_089886542.1 and WP_089888664.1 and WP_089894244.1) | -
MACPD: Malonyl-ACP decarboxylase | H+ + Malonyl-[acyl-carrier protein] → Acetyl-ACP + CO2 | cytosol | 4.1.1.87 | WP_089886366.1 or WP_089886542.1 or WP_089891502.1 | -
ACOAD5f: Acyl-CoA dehydrogenase (dodecanoyl-CoA) | Dodecanoyl-CoA (n-C12:0CoA) + FAD → Trans-Dodec-2-enoyl-CoA + FADH2 | cytosol | 1.3.99.3 | WP_089888776.1 | -
ECOAH5: 3-hydroxyacyl-CoA dehydratase (3-hydroxydodecanoyl-CoA) | (S)-3-Hydroxydodecanoyl-CoA ⇌ Trans-Dodec-2-enoyl-CoA + H2O | cytosol | 4.2.1.74 | WP_089884354.1 or WP_089889439.1 | -
ACOAD8f: Acyl-CoA dehydrogenase (octadecanoyl-CoA) | FAD + Stearoyl-CoA (n-C18:0CoA) ⇌ FADH2 + Trans-Octadec-2-enoyl-CoA | cytosol | - | WP_089888776.1 | -
CTECOAI8: 3-cis-2-trans-enoyl-CoA isomerase | Octadecenoyl-CoA (n-C18:1CoA) ⇌ Trans-Octadec-2-enoyl-CoA | cytosol | 5.3.3.8 | WP_089884354.1 or WP_089889439.1 | -
ECOAH8: 3-hydroxyacyl-CoA dehydratase (3-hydroxyoctadecanoyl-CoA) | (S)-3-Hydroxyoctadecanoyl-CoA ⇌ H2O + Trans-Octadec-2-enoyl-CoA | cytosol | 4.2.1.134 | WP_089884354.1 or WP_089889439.1 | -
HACD5: 3-hydroxyacyl-CoA dehydrogenase (3-oxododecanoyl-CoA) | 3-Oxododecanoyl-CoA + H+ + NADH ⇌ (S)-3-Hydroxydodecanoyl-CoA + NAD+ | cytosol | 1.1.1.35 | WP_089885520.1 or WP_089887775.1 or WP_089894842.1 | -
HACD8: 3-hydroxyacyl-CoA dehydrogenase (3-oxooctadecanoyl-CoA), peroxisomal | 3-Oxooctadecanoyl-CoA + H+ + NADH ⇌ (S)-3-Hydroxyoctadecanoyl-CoA + NAD+ | cytosol | 1.1.1.35 | WP_089885520.1 or WP_089894842.1 | -
CDAPPA_EC: CDP-Diacylglycerol pyrophostatase (Ecoli) | H2O + 0.02 CDPdiacylglycerol (E coli) → CMP + 2 H+ + 0.02 Phosphatidate (E.coli) | cytosol | - | - | -
DASYN_EC: CDP-Diacylglycerol synthetase (Ecoli) | CTP + H+ + 0.02 Phosphatidate (E.coli) ⇌ Diphosphate + 0.02 CDPdiacylglycerol (E coli) | cytosol | - | WP_089894976.1 | -

Genes: WP_089887778.1, WP_089895514.1, WP_089886368.1, WP_089886369.1, WP_089888855.1, WP_089891103.1, WP_089888776.1, WP_089895060.1, WP_089886366.1, WP_089886542.1, WP_089886708.1, WP_089891468.1, WP_089891502.1, WP_089894244.1, WP_089894566.1, WP_010519573.1, WP_089891491.1, WP_089891499.1, WP_089884354.1, WP_089889439.1, WP_089894976.1, WP_089885520.1, WP_089894842.1, WP_089887775.1, WP_089884611.1, WP_089886173.1, WP_089888664.1, WP_089892199.1